Malonyl-CoA biosynthesis in Extibacter muris

Class: Lipid metabolism. Proteins placed by automatic annotation (unreviewed entries).

Sub-pathway: malonyl-CoA from acetyl-CoA
Step 1 of 1: biotin carboxylase (EC 6.3.4.14). Genes: E1963_16070 (A0A4R4FAQ0)
  N(6)-biotinyl-L-lysyl-[protein] + hydrogencarbonate + ATP = N(6)-carboxybiotinyl-L-lysyl-[protein] + ADP + phosphate + H(+) [RHEA:13501]
Step 1 of 1: acetyl-CoA carboxytransferase (EC 2.1.3.15). Genes: accD (E1963_16065, A0A4R4FD69)
  N(6)-carboxybiotinyl-L-lysyl-[protein] + acetyl-CoA = N(6)-biotinyl-L-lysyl-[protein] + malonyl-CoA [RHEA:54728]
